Type VII secretion system in Pirellula staleyi DSM 6068

Genome GCF_000025185.1 (Planctomycetota); 1 of 11 orthologous groups present.

- EccC, Type VII secretion system protein EccC (COG6062): PSTA_RS12310 (WP_012911439.1, 1312 aa)
Not found in this genome: EccA (COG1223), EccB (COG6049), EccE (COG6050), EspE (COG6052), EspF (COG6053), EspG (COG6054), EspH (COG6055), EspJ (COG6056), EspK (COG6057), EssA (COG6051)
